Acinetobacter baumannii ATCC 19606

Carbohydrate-active enzymes of this genome, by CAZy family (locus or protein name [GenBank protein]).
Taxonomy ID: 470
Lineage: cellular organisms; Bacteria; Pseudomonadati; Pseudomonadota; Gammaproteobacteria; Moraxellales; Moraxellaceae; Acinetobacter; Acinetobacter calcoaceticus/baumannii complex
Glycoside Hydrolases (GH) in 22 proteins; GlycosylTransferases (GT) in 26 proteins; Carbohydrate Esterases (CE) in 4 proteins; Carbohydrate-Binding Modules (CBM) in 4 proteins

GH3
  FQU82_00571 (NagZ) [QFQ04021.1]
GH19
  FQU82_03691 [QFQ07076.1]
GH23
  FQU82_03019 (Mltf_2) [QFQ06437.1]
  FQU82_03016 (Mltf_1) [QFQ06434.1]
  FQU82_00264 [QGX49896.1]
  FQU82_01457 [QFQ04889.1]
  GO593_03910 [QFQ06739.1]
GH23+CBM50+CBM50+CBM50+CBM50+CBM50+CBM50+CBM50+CBM50
  FQU82_01166 [QFQ04600.1]
GH24
  FQU82_02651 [QFQ06076.1]
GH25
  FQU82_00273 [QFQ03732.1]
GH103
  FQU82_02729 (MltB) [QFQ06153.1]
  FQU82_00037 [QFQ03506.1]
GH108
  FQU82_01464 [QFQ04896.1]
  FQU82_01411 (fragment) [QFQ04843.1]
  FQU82_01141 [QFQ04575.1]
  FQU82_01399 [QFQ04831.1]
  GO593_12865 [QFQ04768.1]
GHnc
  FQU82_02923 [QFQ06342.1]
  GO593_01800 (MltG) [QGX48873.1]
  FQU82_02730 [QFQ06154.1]
  GO593_00835 [QGX48698.1]
GT2
  FQU82_03263 (Gtroc3) [QFQ06671.1]
  FQU82_02983 [QFQ06402.1]
  FQU82_00146 (Gtr9) [QFQ03612.1]
  FQU82_02880 (ArnC) [QFQ06300.1]
  FQU82_02482 (PgaC) [QFQ05912.1]
  FQU82_00976 (Pgac_1) [QFQ04410.1]
  FQU82_02567 [QFQ05997.1]
GT4
  FQU82_03262 (Gtroc4) [QFQ06670.1]
  FQU82_00145 (Gtr8) [QFQ03611.1]
  FQU82_00142 (Gtr6) (fragment) [QFQ03608.1]
  FQU82_00573 (Msha_2) [QGX52100.1]
  FQU82_00499 (LpsB) [QFQ03949.1]
GT19
  FQU82_01955 (LpxB) [QFQ05385.1]
GT20
  GO593_10205 (fragment) [QFQ04248.1]
GT25
  FQU82_03260 (Gtroc5) [QGX49185.1]
GT28
  FQU82_03664 (MurG) [QFQ07049.1]
GT30
  FQU82_03640 (KdtA) [QFQ07025.1]
GT51
  FQU82_03515 (MrcA) [QFQ06908.1]
  FQU82_01025 (MtgA) [QFQ04459.1]
  FQU82_02621 (MrcB) [QFQ06047.1]
GT119
  FQU82_02728 (MrdB) [QFQ06152.1]
  GO593_00825 (RodA) [QGX48696.1]
  GO593_07760 (FtsW) [QGX49948.1]
  FQU82_00318 (FtsW) [QFQ03777.1]
GT122
  FQU82_00144 (WzY) [QFQ03610.1]
  GO593_06885 [QGX49790.1]
CE4
  FQU82_03678 [QGX49556.1]
  FQU82_02483 (PgaB) [QFQ05913.1]
CE4+GH153
  FQU82_00975 (PgaB) [QFQ04409.1]
CE11
  FQU82_03658 (LpxC) [QFQ07043.1]
CBM50
  FQU82_00824 (YgaU) [QFQ04265.1]
  FQU82_00250 [QFQ03714.1]
  FQU82_02824 (NlpD) [QFQ06244.1]